Dioxin degradation - Azorhizobium caulinodans
KEGG pathway azc00621
Organism: Azorhizobium caulinodans (Prokaryotes > Bacteria > Alphaproteobacteria > Azorhizobium)
Projected from a reference pathway through KEGG orthologs, so not all of it need apply to this organism.
Class: Metabolism > Xenobiotics biodegradation and metabolism

Reactions
* 2-Hydroxy-2,4-pentadienoate => 4-Hydroxy-2-oxopentanoate. 2-Hydroxy-2,4-pentadienoate + H2O <=> 4-Hydroxy-2-oxopentanoate (R02601, EC 4.2.1.80). Catalysed by 2-keto-4-pentenoate hydratase: AZC_1955.
* 2-Hydroxymuconate <=> gamma-Oxalocrotonate (R03966, EC 5.3.2.6). Catalysed by 4-oxalocrotonate tautomerase: AZC_0452.
